Organism: Natrinema altunense JCM 12890. Proteins placed by automatic annotation (unreviewed entries).

Sub-pathway: (S)-malate from fumarate
Step 1 of 1: fumarate hydratase (EC 4.2.1.2). Genes: fumC (C485_06305, L9ZTQ2)
  (S)-malate = fumarate + H2O [RHEA:12460]

Sub-pathway: isocitrate from oxaloacetate
Step 1 of 2: citrate synthase (unknown stereospecificity) (EC 2.3.3.16); citrate (Si)-synthase (EC 2.3.3.1). Genes: C485_06750 (L9ZLJ6)
  oxaloacetate + acetyl-CoA + H2O = citrate + CoA + H(+) [RHEA:16845]

Sub-pathway: succinate from succinyl-CoA (ligase route)
Step 1 of 1: succinate--CoA ligase (ADP-forming) (EC 6.2.1.5); succinate--CoA ligase (GDP-forming) (EC 6.2.1.4). Genes: sucC (C485_11528, L9ZHH7), sucD (C485_11523, L9ZKX1)
  succinate + ATP + CoA = succinyl-CoA + ADP + phosphate [RHEA:17661]
  GTP + succinate + CoA = succinyl-CoA + GDP + phosphate [RHEA:22120]

Pathway: tricarboxylic acid cycle (carbohydrate metabolism) in Natrinema altunense JCM 12890.
